UDP-N-acetyl-alpha-D-glucosamine biosynthesis in Methanobacterium bryantii

Class: Nucleotide-sugar biosynthesis. Proteins placed by automatic annotation (unreviewed entries).

Sub-pathway: UDP-N-acetyl-alpha-D-glucosamine from N-acetyl-alpha-D-glucosamine 1-phosphate
Step 1 of 1: UDP-N-acetylglucosamine diphosphorylase (EC 2.7.7.23); glucosamine-1-phosphate N-acetyltransferase (EC 2.3.1.157). Genes: ASJ80_05610 (A0A2A2H4J3)
  N-acetyl-alpha-D-glucosamine 1-phosphate + UTP + H(+) = UDP-N-acetyl-alpha-D-glucosamine + diphosphate [RHEA:13509]
  alpha-D-glucosamine 1-phosphate + acetyl-CoA = N-acetyl-alpha-D-glucosamine 1-phosphate + CoA + H(+) [RHEA:13725]
